# Aminoacyl-tRNA biosynthesis - Camponotus floridanus (Florida carpenter ant)
KEGG pathway cfo00970
Organism: Camponotus floridanus (Florida carpenter ant) (Eukaryotes > Animals > Insects > Hymenoptera)
Derived from the reference map by orthology, which does not show that the pathway is active here.
Class: Genetic Information Processing > Translation

## Reactions
L-Tyrosine => L-Tyrosyl-tRNA(Tyr). ATP + L-Tyrosine + tRNA(Tyr) <=> AMP + Diphosphate + L-Tyrosyl-tRNA(Tyr) (R02918, EC 6.1.1.1). Catalysed by tyrosyl-tRNA synthetase: 105250662, TyrRS-m (105252167).
L-Alanine => L-Alanyl-tRNA. ATP + L-Alanine + tRNA(Ala) <=> AMP + Diphosphate + L-Alanyl-tRNA (R03038, EC 6.1.1.7). Catalysed by alanyl-tRNA synthetase: AlaRS-m (105253305), AlaRS (105259341).
L-Arginine => L-Arginyl-tRNA(Arg). ATP + L-Arginine + tRNA(Arg) <=> AMP + Diphosphate + L-Arginyl-tRNA(Arg) (R03646, EC 6.1.1.19). Catalysed by arginyl-tRNA synthetase: ArgRS-m (105255943), ArgRS (105257291).
L-Asparagine => L-Asparaginyl-tRNA(Asn). ATP + L-Asparagine + tRNA(Asn) <=> AMP + Diphosphate + L-Asparaginyl-tRNA(Asn) (R03648, EC 6.1.1.22). Catalysed by asparaginyl-tRNA synthetase: AsnRS-m (105248269), AsnRS (105252695).
L-Asparaginyl-tRNA(Asn) => L-Aspartyl-tRNA(Asn). L-Asparaginyl-tRNA(Asn) + L-Glutamate + Orthophosphate + ADP <=> L-Aspartyl-tRNA(Asn) + L-Glutamine + ATP + H2O (R04212, EC 6.3.5.6). Catalysed by aspartyl-tRNA(Asn)/glutamyl-tRNA(Gln) amidotransferase subunit A: GatA (105249242); aspartyl-tRNA(Asn)/glutamyl-tRNA(Gln) amidotransferase subunit B: GatB (105251151); aspartyl-tRNA(Asn)/glutamyl-tRNA(Gln) amidotransferase subunit C: GatC (105250717).
L-Cysteine => L-Cysteinyl-tRNA(Cys). ATP + L-Cysteine + tRNA(Cys) <=> AMP + Diphosphate + L-Cysteinyl-tRNA(Cys) (R03650, EC 6.1.1.16). Catalysed by cysteinyl-tRNA synthetase: CysRS-m (105250906), CysRS (105252689).
L-Glutamine => Glutaminyl-tRNA. ATP + L-Glutamine + tRNA(Gln) <=> AMP + Diphosphate + Glutaminyl-tRNA (R03652, EC 6.1.1.18). Catalysed by glutaminyl-tRNA synthetase: GlnRS (105258147).
Glutaminyl-tRNA => L-Glutamyl-tRNA(Gln). Glutaminyl-tRNA + L-Glutamate + Orthophosphate + ADP <=> L-Glutamyl-tRNA(Gln) + L-Glutamine + ATP + H2O (R03905, EC 6.3.5.7). Catalysed by aspartyl-tRNA(Asn)/glutamyl-tRNA(Gln) amidotransferase subunit A: GatA; aspartyl-tRNA(Asn)/glutamyl-tRNA(Gln) amidotransferase subunit B: GatB; aspartyl-tRNA(Asn)/glutamyl-tRNA(Gln) amidotransferase subunit C: GatC.
Glycine => Glycyl-tRNA(Gly). ATP + Glycine + tRNA(Gly) <=> AMP + Diphosphate + Glycyl-tRNA(Gly) (R03654, EC 6.1.1.14). Catalysed by glycyl-tRNA synthetase: GlyRS (105251944).
L-Histidine => L-Histidyl-tRNA(His). ATP + L-Histidine + tRNA(His) <=> AMP + Diphosphate + L-Histidyl-tRNA(His) (R03655, EC 6.1.1.21). Catalysed by histidyl-tRNA synthetase: HisRS (105250478).
L-Isoleucine => L-Isoleucyl-tRNA(Ile). ATP + L-Isoleucine + tRNA(Ile) <=> AMP + Diphosphate + L-Isoleucyl-tRNA(Ile) (R03656, EC 6.1.1.5). Catalysed by isoleucyl-tRNA synthetase: IleRS-m (105258873), IleRS (105258922).
L-Leucine => L-Leucyl-tRNA. ATP + L-Leucine + tRNA(Leu) <=> AMP + Diphosphate + L-Leucyl-tRNA (R03657, EC 6.1.1.4). Catalysed by leucyl-tRNA synthetase: LeuRS-m (105252137), LeuRS (105257290).
L-Lysine => L-Lysyl-tRNA. ATP + L-Lysine + tRNA(Lys) <=> AMP + Diphosphate + L-Lysyl-tRNA (R03658, EC 6.1.1.6). Catalysed by lysyl-tRNA synthetase, class II: LysRS (105258470).
L-Methionine => L-Methionyl-tRNA. ATP + L-Methionine + tRNA(Met) <=> AMP + Diphosphate + L-Methionyl-tRNA (R03659, EC 6.1.1.10). Catalysed by methionyl-tRNA synthetase: MetRS-m (105247875), MetRS (105254853).
L-Methionyl-tRNA + 10-Formyltetrahydrofolate <=> Tetrahydrofolate + N-Formylmethionyl-tRNA (R03940, EC 2.1.2.9). Catalysed by methionyl-tRNA formyltransferase: 105255296.
L-Phenylalanine => L-Phenylalanyl-tRNA(Phe). ATP + L-Phenylalanine + tRNA(Phe) <=> AMP + Diphosphate + L-Phenylalanyl-tRNA(Phe) (R03660, EC 6.1.1.20). Catalysed by phenylalanyl-tRNA synthetase alpha chain: alpha-PheRS (105253641), PheRS-m (105253742); phenylalanyl-tRNA synthetase beta chain: beta-PheRS (105247793).
L-Proline => L-Prolyl-tRNA(Pro). ATP + L-Proline + tRNA(Pro) <=> AMP + Diphosphate + L-Prolyl-tRNA(Pro) (R03661, EC 6.1.1.15). Catalysed by prolyl-tRNA synthetase: ProRS-m (105251684); bifunctional glutamyl/prolyl-tRNA synthetase: GluProRS (105252355).
L-Serine => L-Seryl-tRNA(Ser). ATP + L-Serine + tRNA(Ser) <=> AMP + Diphosphate + L-Seryl-tRNA(Ser) (R03662, EC 6.1.1.11). Catalysed by seryl-tRNA synthetase: SerRS-m (105249022), SerRS (105251197), Slimp (105257901).
L-Threonine => L-Threonyl-tRNA(Thr). ATP + L-Threonine + tRNA(Thr) <=> AMP + Diphosphate + L-Threonyl-tRNA(Thr) (R03663, EC 6.1.1.3). Catalysed by threonyl-tRNA synthetase: ThrRS (105256573).
L-Tryptophan => L-Tryptophanyl-tRNA(Trp). ATP + L-Tryptophan + tRNA(Trp) <=> AMP + Diphosphate + L-Tryptophanyl-tRNA(Trp) (R03664, EC 6.1.1.2). Catalysed by tryptophanyl-tRNA synthetase: TrpRS-m (105255218), TrpRS (105259592).
L-Valine => L-Valyl-tRNA(Val). ATP + L-Valine + tRNA(Val) <=> AMP + Diphosphate + L-Valyl-tRNA(Val) (R03665, EC 6.1.1.9). Catalysed by valyl-tRNA synthetase: ValRS-m (105248325), ValRS (105259098).
L-Aspartate => L-Aspartyl-tRNA(Asp). tRNA(Asp) + L-Aspartate + ATP <=> L-Aspartyl-tRNA(Asp) + Diphosphate + AMP (R05577, EC 6.1.1.12). Catalysed by aspartyl-tRNA synthetase: AspRS-m (105259346); aspartyl-tRNA synthetase: AspRS (105255657).
L-Glutamate => L-Glutamyl-tRNA(Glu). tRNA(Glu) + L-Glutamate + ATP <=> L-Glutamyl-tRNA(Glu) + Diphosphate + AMP (R05578, EC 6.1.1.17). Catalysed by glutamyl-tRNA synthetase: GluRS-m (105258765); bifunctional glutamyl/prolyl-tRNA synthetase: GluProRS.
L-Serine => L-Seryl-tRNA(Sec). ATP + L-Serine + tRNA(Sec) <=> AMP + Diphosphate + L-Seryl-tRNA(Sec) (R08218, EC 6.1.1.11). Catalysed by seryl-tRNA synthetase: SerRS-m, SerRS, Slimp.
O-Phosphoseryl-tRNA(Sec) => L-Selenocysteinyl-tRNA(Sec). O-Phosphoseryl-tRNA(Sec) + Selenophosphoric acid + H2O <=> L-Selenocysteinyl-tRNA(Sec) + 2 Orthophosphate (R08224, EC 2.9.1.2). Catalysed by O-phospho-L-seryl-tRNASec:L-selenocysteinyl-tRNA synthase: SecS (105249069).
